One subsystem of phaeogem Aureococcus anophagefferens, a genome-scale metabolic model of Aureococcus anophagefferens: 3 reactions and 7 genes.

1. Nicotinate D-ribonucleotide:pyrophosphate phosphoribosyltransferase
   nicotinate + 5-phospho-α-D-ribose 1-diphosphate + ATP + H2O => ADP + phosphate + β-nicotinate D-ribonucleotide + diphosphate  (cytosol)
   Genes: EGB13143

2. ATP:nicotinamide-nucleotide adenylyltransferase
   β-nicotinate D-ribonucleotide + ATP + H+ => nicotinate adenine dinucleotide + diphosphate  (cytosol)
   Genes: (EGB05271) or (EGB13061) or (EGB08253 and EGB02127) or (EGB08253 and EGB04735 and EGB02127)

3. Deamido-NAD+:L-glutamine amido-ligase (AMP-forming)
   ATP + nicotinate adenine dinucleotide + L-glutamine + H2O => H+ + L-glutamate + AMP + diphosphate + NAD+  (cytosol)
   Genes: EGB04749

Genes: EGB04749, EGB05271, EGB13061, EGB08253, EGB02127, EGB04735, EGB13143

Subsystem: NAD salvage pathway V (PNC V cycle)